1,4-dihydroxy-2-naphthoate biosynthesis in Paracoccus solventivorans

Class: Quinol/quinone metabolism. Proteins placed by automatic annotation (unreviewed entries).

Sub-pathway: 1,4-dihydroxy-2-naphthoate from chorismate
Step 6 of 7: 1,4-dihydroxy-2-naphthoyl-CoA synthase (EC 4.1.3.36). Genes: menB (SAMN05444389_109136, A0A1M7IWF7)
  2-succinylbenzoyl-CoA + H(+) = 1,4-dihydroxy-2-naphthoyl-CoA + H2O [RHEA:26562]
